A KEGG organism pathway
Organism: Streptomyces boninensis TBRC7755
Projected from a reference pathway through KEGG orthologs, so not all of it need apply to this organism.
Only part of this genome's gene assignments is listed here.

Reactions:
* L-Glutamate => L-Glutamyl 5-phosphate. ATP + L-Glutamate <=> ADP + L-Glutamyl 5-phosphate (R00239, EC 2.7.2.11). Catalysed by glutamate 5-kinase: proB (ACNNMR_13810).

The pathway described above: Arginine and proline metabolism - Streptomyces boninensis TBRC7755
KEGG pathway sbon00330
Class: Metabolism > Amino acid metabolism
